Organism: Fannyhessea vaginae DSM 15829. Proteins placed by automatic annotation (unreviewed entries).

Sub-pathway: L-valine from pyruvate
Step 4 of 4: branched-chain-amino-acid transaminase (EC 2.6.1.42). Genes: ilvE (HMPREF0091_10628, F1T4N7)
  L-leucine + 2-oxoglutarate = 4-methyl-2-oxopentanoate + L-glutamate [RHEA:18321]
  L-valine + 2-oxoglutarate = 3-methyl-2-oxobutanoate + L-glutamate [RHEA:24813]
  L-isoleucine + 2-oxoglutarate = (S)-3-methyl-2-oxopentanoate + L-glutamate [RHEA:24801]

Pathway: L-valine biosynthesis (amino-acid biosynthesis) in Fannyhessea vaginae DSM 15829.
